lactucaxanthin biosynthesis

Organism: Zea mays CML277
Source: MaizeGDB_E2P2_CML277 E2P2 pathway table (computationally predicted pathway/genome database)

Identifier: PWY-5175
Pathway class: C40 Carotenoid Biosynthesis
Evidence in the reference record: computational

Summary (from the reference record of this pathway):
General information on carotenoids: Carotenoids with cyclic ends are integral constituents of plants, algae and cyanobacteria photosynthetic reaction centers. Animals, including humans, cannot synthesize carotenoids, although they are an essential source of retinoids and vitamin A. These isoprenoids pigments are lipid-soluble and are involved in a variety of functions including: protection against photooxidative stress through energy-dissipation of excess light absorbed by the antenna pigments; light-harvest for photosynthesis; the prominent lutein, as well as zeaxanthin, are involved in the reduction of cataract and macular degeneration; others are exploited as coloring agents in flowers and fruits to attract pollinators (and in industry as food colorant) and agents of seed dispersal; finally they are precursors for the plant growth hormone abscisic acid and vitamin A (for a succinct review of the applications of carotenoids, see [PMID 15012246]). Carotenoids are C40 isoprenoids which consist of eight isoprene units and can be divided in two major groups: carotene and xanthophylls. Carotenes are linear or cyclized hydrocarbons such as lycopene, α-carotene and β-carotene. Xanthophylls are oxygenated derivatives (epoxy, keto or hydroxyl groups) of carotenes; for example: lutein, zeaxanthin. The carotenoid composition varies from species to species; the concentration and composition of xanthophylls are affected by light intensity and the accumulation of specific carotenoids in fruit and flower chromoplasts is a highly, developmentally regulated process [PMID 12232210, 8485401]. Important carotenoids variations are observed during fruit ripening (for review, s ee [PMID 10205893]). Higher plant chloroplasts typically accumulate lutein, β-carotene, violaxanthin and neoxanthin in the thylakoid membrane-bound photosystems [PMID 1885603]. β-Carotene is generally found in the reaction center where it plays a critical photoprotective role by quenching triplet chlorophyll and singlet oxygen, and can undergo rapid degradation during photooxidation. Adjacent to the reaction centers, in the core complex proteins, β-carotene and lutein can be found [PMID 1885603, 8444169]. Finally, the surrounding antenna complexes contain xanthophylls (lutein, violaxanthin and neoxanthin) [PMID 1885603, 8444169]. In the chromoplasts of ripening fruits and flower petals, and in the chloroplasts of senescing leaves, the carotenoids are found in membranes or in oil bodies or other structures within the stroma. General information on lettuce carotenoids: In addition to α- and β-rings, plants also contain carotenoids with ε-rings. Carotenoids with one β- and one ε-ring are relatively common and include lutein, one of the predominant carotenoid in the light-harvesting antenna of most green plants. Carotenoids with two ε-rings, on the other hand, are not commonly found in plants and algae other than in trace amounts. Members of the Compositae family, such as lettuce, present an exception. In those species, the two ε-ringed carotenoid lactucaxanthin has been detected in the light-harvesting complex of photosystem II where it can represent between 20 to 30% of the total thylakoid carotenoids and has therefore been postulated to play an important role in light-harvesting. A lycopene ε-cyclase responsible for the addition of a ε-ring at both ends of lycopene has been cloned from Lactuca sativa [PMID 11226339].

Steps:
1. δ-carotene => ε-carotene (EC 5.5.1.18; RXN-8028)
   enzyme: lycopene epsilon-cyclase, encoded by Zm00024ab364810
2. ε-carotene + dioxygen + a reduced two electron carrier => 3-hydroxy-ε,ε-carotene + H2O + an oxidized electron carrier (EC 1.14.99; RXN-8030)
   no enzyme is linked to this step in the database
3. 3-hydroxy-ε,ε-carotene + dioxygen + a reduced two electron carrier => lactucaxanthin + H2O + an oxidized electron carrier (EC 1.14.99; RXN-8029)
   no enzyme is linked to this step in the database

Genes (1): Zm00024ab364810
